# Protein modification > glycosylation > N-linked glycosylation > complex N-glycan maturation > alpha-1,4-fucosyltransferase

Organism: Sorghum bicolor
Source: MapMan bin assignment (PLAZA 5.0)

Genes assigned to this bin (1):
- LOC8076283 (alpha-(1,4)-fucosyltransferase)

Identifier: 18.1.1.6.10
Parent bin: Protein modification > glycosylation > N-linked glycosylation > complex N-glycan maturation
